Lipid IV(A) biosynthesis in Actinobacillus ureae ATCC 25976

Class: Glycolipid biosynthesis. Proteins placed by automatic annotation (unreviewed entries).

Sub-pathway: lipid IV(A) from (3R)-3-hydroxytetradecanoyl-[acyl-carrier-protein] and UDP-N-acetyl-alpha-D-glucosamine
Step 1 of 6: acyl-[acyl-carrier-protein]--UDP-N-acetylglucosamine O-acyltransferase (EC 2.3.1.129). Genes: lpxA (HMPREF0027_1071, E8KGW5)
  a (3R)-hydroxyacyl-[ACP] + UDP-N-acetyl-alpha-D-glucosamine = a UDP-3-O-[(3R)-3-hydroxyacyl]-N-acetyl-alpha-D-glucosamine + holo-[ACP] [RHEA:67812]
Step 2 of 6: UDP-3-O-acyl-N-acetylglucosamine deacetylase (EC 3.5.1.108). Genes: lpxC (HMPREF0027_0720, E8KFV3)
  a UDP-3-O-[(3R)-3-hydroxyacyl]-N-acetyl-alpha-D-glucosamine + H2O = a UDP-3-O-[(3R)-3-hydroxyacyl]-alpha-D-glucosamine + acetate [RHEA:67816]
Step 4 of 6: UDP-2,3-diacylglucosamine diphosphatase (EC 3.6.1.54). Genes: lpxH (HMPREF0027_2309, E8KKE2)
  UDP-2-N,3-O-bis[(3R)-3-hydroxytetradecanoyl]-alpha-D-glucosamine + H2O = 2-N,3-O-bis[(3R)-3-hydroxytetradecanoyl]-alpha-D-glucosaminyl 1-phosphate + UMP + 2 H(+) [RHEA:25213]
Step 6 of 6: tetraacyldisaccharide 4'-kinase (EC 2.7.1.130). Genes: lpxK (HMPREF0027_2065, E8KJP8)
  a lipid A disaccharide + ATP = a lipid IVA + ADP + H(+) [RHEA:67840]
